Glyoxylate cycle in Choanephora cucurbitarum

Class: Carbohydrate metabolism. Proteins placed by automatic annotation (unreviewed entries).

Sub-pathway: (S)-malate from isocitrate
Step 2 of 2: malate synthase (EC 2.3.3.9). Genes: acu-9 (A0J61_00421, A0A1C7NRE4)
  glyoxylate + acetyl-CoA + H2O = (S)-malate + CoA + H(+) [RHEA:18181]
